Clusters of the STRING functional association network
Organism: Fonticula alba

Cobalamin metabolic process, and Signal amplification: H696_04120, H696_03131, H696_01141, H696_00566, H696_00321
Ulp1 protease family, C-terminal catalytic domain, and Polyribonucleotide 5-hydroxyl-kinase Clp1/Grc3: H696_05168, H696_04925, H696_04102, H696_03576, H696_02368
Mixed, incl. RasGEF domain, and Cell-cell junction: H696_05693, H696_04850, H696_03714, H696_03765, H696_02637, H696_03059, H696_02241, H696_01306, H696_00487, H696_00533
Ras-like guanine nucleotide exchange factor, N-terminal: H696_03714, H696_03059, H696_02241, H696_01306, H696_00533
Proteinase K-like catalytic domain, and Aspartic peptidase domain superfamily: H696_04768, H696_04769, H696_04559, H696_02666, H696_02842, H696_03211, H696_01814, H696_01208, H696_00010, H696_01013
Proteinase K-like catalytic domain: H696_04768, H696_02666, H696_01814, H696_01208, H696_01013
Mixed, incl. Transition metal ion transmembrane transporter activity, and Protein retention in Golgi apparatus: H696_06034, H696_05982, H696_05707, H696_05933, H696_04345, H696_05018, H696_03328, H696_03386, H696_04176, H696_02831, H696_02660, H696_01851, H696_03152, H696_02975, H696_02684, H696_01898, H696_02147, H696_02101, H696_02162, H696_02287, H696_01849, H696_01511, H696_01799, H696_00570, H696_00258, H696_01745, H696_00633, H696_00648, H696_00721, H696_00973, H696_00881
Transition metal ion transmembrane transporter activity, and Protein retention in Golgi apparatus: H696_06034, H696_05707, H696_03386, H696_04176, H696_02831, H696_02660, H696_03152, H696_02975, H696_02684, H696_01898, H696_02147, H696_02287, H696_01849, H696_01799, H696_00570, H696_01745, H696_00973, H696_00881
Protein retention in Golgi apparatus, and Zinc influx into cells by the SLC39 gene family: H696_06034, H696_03386, H696_01898, H696_02147, H696_01849, H696_00570
Zinc ion transport: H696_05707, H696_04176, H696_02831, H696_03152, H696_02287, H696_01799, H696_01745
Sodium/Calcium exchangers, and Citrate transporter: H696_05018, H696_03328, H696_00258, H696_00633, H696_00648
Glucose transporter GLUT, and MASTL Facilitates Mitotic Progression: H696_04647, H696_04432, H696_03312, H696_01327, H696_00753
N-terminal protein amino acid acetylation, and Acetyltransferase (GNAT) family: H696_06280, H696_05976, H696_05986, H696_04882, H696_04986, H696_04360, H696_04641, H696_03352, H696_03866, H696_02820, H696_02384, H696_00626
N-terminal protein amino acid acetylation: H696_06280, H696_04986, H696_03352, H696_03866, H696_02820, H696_02384, H696_00626
Mixed, incl. E3 ubiquitin-protein ligase MGRN1/RNF157-like, and PSI domain: H696_06173, H696_06241, H696_04762, H696_04342, H696_02071, H696_00152
Mixed, incl. Serine biosynthesis, and Alpha-ketoglutarate-dependent dioxygenase AlkB-like superfamily: H696_05801, H696_05640, H696_05230, H696_02772, H696_03189, H696_01379, H696_01290, H696_00080, H696_00198, H696_01504, H696_00707
Mixed, incl. Serine biosynthesis, and Regulator of chromosome condensation, RCC1: H696_05640, H696_05230, H696_03189, H696_01379, H696_01290, H696_00198
Mixed, incl. Tudor domain, and Ceramide binding: H696_03736, H696_04928, H696_05005, H696_03650, H696_02223, H696_01734
Mixed, incl. Rap/ran-GAP, and Fyv10 family: H696_05987, H696_05562, H696_05599, H696_05511, H696_04838, H696_04879, H696_03478, H696_02993, H696_02222, H696_01176, H696_01914, H696_01258, H696_00689, H696_00885, H696_00910, H696_00623
Rap/ran-GAP, and Vesicle tethering: H696_05987, H696_05562, H696_05599, H696_05511, H696_03478, H696_02993, H696_01914, H696_01258, H696_00689, H696_00885
Mixed, incl. Centromere complex assembly, and Histone-fold: H696_04743, H696_02675, H696_01206, H696_01400, H696_01259
Ral GTPase-activating protein subunit alpha/beta, N-terminal domain, and Vesicle tethering: H696_05599, H696_01914, H696_01258, H696_00689, H696_00885
Fyv10 family, and SPRY domain: H696_04838, H696_04879, H696_02222, H696_01176, H696_00623
Mixed, incl. Carnitine synthesis, and Protein-disulfide reductase (NAD(P)) activity: H696_05125, H696_04521, H696_04569, H696_04849, H696_04519, H696_03625, H696_02801, H696_02080, H696_02252, H696_02254, H696_01353, H696_01251, H696_00871
Carnitine synthesis, and PITH domain: H696_04521, H696_04849, H696_02080, H696_02252, H696_02254, H696_01353
Mixed, incl. VASt domain, and Uncharacterised domain CHP00451: H696_05125, H696_04569, H696_03625, H696_02801, H696_01251, H696_00871
Mixed, incl. Major facilitator superfamily, and cDENN domain: H696_05851, H696_04203, H696_04821, H696_04362, H696_04633, H696_04003, H696_04594, H696_03843, H696_03629, H696_03639, H696_02727, H696_03484, H696_03506, H696_03016, H696_02131, H696_01933, H696_02944, H696_01825, H696_01308, H696_02452, H696_02040, H696_01256, H696_01537, H696_01664, H696_00092, H696_00662, H696_00917, H696_00975
Mixed, incl. Major facilitator superfamily, and cDENN domain: H696_05851, H696_04203, H696_04362, H696_04633, H696_04594, H696_03843, H696_03629, H696_03639, H696_02727, H696_03506, H696_03016, H696_02131, H696_01933, H696_02944, H696_01825, H696_01308, H696_02452, H696_02040, H696_01256, H696_01664, H696_00662, H696_00917, H696_00975
Mixed, incl. Major facilitator superfamily, and ABC1 atypical kinase-like domain: H696_05851, H696_04203, H696_04362, H696_04633, H696_04594, H696_02727, H696_03506, H696_02131, H696_01933, H696_02944, H696_01825, H696_01308, H696_02452, H696_01256, H696_00917, H696_00975
Major facilitator superfamily, and Transport of nucleosides and free purine and pyrimidine bases across the plasma membrane: H696_05851, H696_04203, H696_04362, H696_02727, H696_02131, H696_01308, H696_02452
Mixed, incl. ABC1 atypical kinase-like domain, and Filopodium tip: H696_04633, H696_04594, H696_01933, H696_02944, H696_01825, H696_00917, H696_00975
cDENN domain, and Domain in Tre-2, BUB2p, and Cdc16p. Probable Rab-GAPs.: H696_03843, H696_03629, H696_03639, H696_03016, H696_00662
Solute:proton symporter activity, and SUN domain: H696_04821, H696_04003, H696_03484, H696_01537, H696_00092
RNA splicing, via endonucleolytic cleavage and ligation, and La-type HTH domain: H696_05160, H696_04996, H696_03804, H696_03496, H696_02341
Mixed, incl. dGTP binding, and Cyclin-dependent protein serine/threonine kinase regulator activity: H696_05817, H696_05213, H696_06045, H696_04690, H696_04992, H696_04993, H696_04691, H696_04994, H696_05334, H696_04866, H696_04534, H696_03324, H696_03463, H696_03159, H696_02221, H696_01289, H696_01784, H696_00283, H696_00601, H696_00980
Mixed, incl. Signaling by Hippo, and Hippo signaling pathway - multiple species: H696_06098, H696_05968, H696_06242, H696_05780, H696_06097, H696_05223, H696_05135, H696_04957, H696_04253, H696_04757, H696_04329, H696_03681, H696_03763, H696_03653, H696_02673, H696_02608, H696_02632, H696_02806, H696_02692, H696_03150, H696_02015, H696_01166, H696_02249, H696_03184, H696_01344, H696_02435, H696_01453, H696_02197, H696_01370, H696_01465, H696_00230, H696_00393, H696_00504, H696_00045, H696_00834, H696_00994, H696_00242, H696_00702, H696_00652
Mixed, incl. dGTP binding, and Cyclin/Cyclin-like subunit Ssn8: H696_05213, H696_06045, H696_04690, H696_04993, H696_04691, H696_04994, H696_05334, H696_03159, H696_02221, H696_00601, H696_00980
Mixed, incl. Cyclin/Cyclin-like subunit Ssn8, and Cyclin, N-terminal domain: H696_05213, H696_06045, H696_04993, H696_05334, H696_03159, H696_00601
dGTP binding, and tRNA-specific adenosine deaminase activity: H696_04690, H696_04691, H696_04994, H696_02221, H696_00980
Mixed, incl. Signaling by Hippo, and HECT domain: H696_05968, H696_06242, H696_05780, H696_04957, H696_04253, H696_04757, H696_03681, H696_03653, H696_02673, H696_02608, H696_02632, H696_02692, H696_02015, H696_01166, H696_02249, H696_03184, H696_01344, H696_00230, H696_00393, H696_00045, H696_00702
